A KEGG organism pathway
Organism: Panthera tigris altaica (Amur tiger) (Eukaryotes > Animals > Mammals > Carnivora)
The steps and any description are KEGG's general ones. This genome's genes are matched to them by orthology.

## Interactions and regulation (reference wiring, genes placed by orthology)
Key: -> activation, -| inhibition, => induced expression, =| repressed expression, --- binding, -+- dissociation, ..> indirect effect, -/- lost interaction, ... state change.
TLR1 --- 102962241 [TLR2]/102964242 [TLR2]
102962241 [TLR2]/102964242 [TLR2] -> RAC1; the complex of MYD88 + TOLLIP + TIRAP
RAC1 -> PIK3CD group (PIK3CD, PIK3CA, PIK3CB, PIK3R3, PIK3R1, PIK3R2)
PIK3CD group -> AKT3/AKT2 (indirect effect)
AKT3/AKT2 -> NFKB1/RELA (indirect effect)
NFKB1/RELA => TNF; IL1B; IL6; IL12A/IL12B; IL8/102953898 [IL8]; CCL5; CCL3/102959458 [CCL3]; CCL4
LY96 --- TLR4
TLR4 -> MYD88; TICAM2
TICAM2 -> TICAM1
TICAM1 -> TRAF3; the complex of TRAF6 + RIPK1
the complex of TRAF6 + RIPK1 -> MAP3K7
MAP3K7 -> IKBKB; MAP2K3/MAP2K6; MAP2K4/MAP2K7 (phosphorylation)
IKBKB phosphorylates NFKBIA
NFKBIA -| NFKB1/RELA
MAP2K4/MAP2K7 phosphorylates MAPK8/MAPK10/MAPK9
MAPK8/MAPK10/MAPK9 phosphorylates FOS/JUN
FOS/JUN => TNF; IL1B; IL6; IL12A/IL12B; IL8/102953898 [IL8]; CCL5; CCL3/102959458 [CCL3]; CCL4
MAP2K3/MAP2K6 phosphorylates MAPK12 group (MAPK12, MAPK11, MAPK13, MAPK14)
MAPK12 group -> FOS/JUN
TRAF3 -> the complex of TBK1 + IKBKE
the complex of TBK1 + IKBKE -> IRF3 (phosphorylation)
IRF3 => CD40; CD80; CD86; IFNB1; CXCL10; CXCL11; CXCL9
MYD88 -> IRAK4
IRAK4 -> TRAF6
TRAF6 -> MAP3K7; IRF5
IRF5 => TNF; IL1B; IL6; IL12A/IL12B; IL8/102953898 [IL8]; CCL5; CCL3/102959458 [CCL3]; 102956750 [IFNA]; IFNB1
IRF5 is linked to CCL4 (relation type not given)
TLR6 --- 102962241 [TLR2]/102964242 [TLR2]
CD14 -> TLR4
the complex of MYD88 + TIRAP -> TRAF6
TAB1 --- TAB2; MAP3K7
the complex of IKBKB + CHUK + IKBKG -> NFKB1
TLR5 -> MYD88
RIPK1 -| TRAF6
MAP3K8 -| NFKB1
MAP3K8 phosphorylates MAP2K1/MAP2K2
MAP2K1/MAP2K2 phosphorylates MAPK3/MAPK1
MAPK3/MAPK1 -> FOS/JUN
TLR9 -> MYD88
TLR3 -> TICAM1
TLR7 --- MYD88
IRAK4 --- TRAF6
102956750 [IFNA] -> IFNAR1/IFNAR2
IFNAR1/IFNAR2 -> JAK1; TYK2
TYK2 -> the complex of IRF9 + STAT2 + STAT1
the complex of IRF9 + STAT2 + STAT1 => CXCL10; CXCL11
JAK1 -> the complex of IRF9 + STAT2 + STAT1
IFNB1 -> IFNAR1/IFNAR2
STAT1 => CXCL9

## Genes
PIK3CD (102953082): phosphatidylinositol-4,5-bisphosphate 3-kinase catalytic subunit delta [K00922; EC 2.7.1.153]
PIK3CA (102965070): phosphatidylinositol-4,5-bisphosphate 3-kinase catalytic subunit alpha [K00922; EC 2.7.1.153]
PIK3CB (102972487): phosphatidylinositol-4,5-bisphosphate 3-kinase catalytic subunit beta [K00922; EC 2.7.1.153]
CTSK (102968588): cathepsin K [K01371; EC 3.4.22.38]
NFKB1 (102964232): nuclear factor kappa B subunit 1 [K02580]
PIK3R3 (102949853): phosphoinositide-3-kinase regulatory subunit 3 [K02649]
PIK3R1 (102952993): phosphoinositide-3-kinase regulatory subunit 1 [K02649]
PIK3R2 (102967709): phosphoinositide-3-kinase regulatory subunit 2 [K02649]
RIPK1 (102964459): receptor interacting serine/threonine kinase 1 [K02861; EC 2.7.11.1]
TNF (102958919): tumor necrosis factor [K03156]
CD40 (102972342): CD40 molecule [K03160]
TRAF3 (102952767): TNF receptor associated factor 3 [K03174]
TRAF6 (102960157): TNF receptor associated factor 6 [K03175; EC 2.3.2.27]
MAP2K1 (102969757): mitogen-activated protein kinase kinase 1 [K04368; EC 2.7.12.2]
MAP2K2 (102956808): mitogen-activated protein kinase kinase 2 [K04369; EC 2.7.12.2]
MAPK3 (102960964): mitogen-activated protein kinase 3 [K04371; EC 2.7.11.24]
MAPK1 (102964841): mitogen-activated protein kinase 1 [K04371; EC 2.7.11.24]
FOS (102952769): Fos proto-oncogene, AP-1 transcription factor subunit [K04379]
CD14 (102956253): CD14 molecule [K04391]
RAC1 (102968561): ras-related C3 botulinum toxin substrate 1 (rho family, small GTP binding protein Rac1) [K04392]
CASP8 (102962460): caspase 8 [K04398; EC 3.4.22.61]
TAB1 (102950874): TGF-beta activated kinase 1 (MAP3K7) binding protein 1 [K04403]
TAB2 (102959790): TGF-beta activated kinase 1/MAP3K7 binding protein 2 [K04404]
MAP3K8 (102961042): mitogen-activated protein kinase kinase kinase 8 [K04415; EC 2.7.11.25]
MAP3K7 (102963341): mitogen-activated protein kinase kinase kinase 7 [K04427; EC 2.7.11.25]
MAP2K4 (102966812): mitogen-activated protein kinase kinase 4 [K04430; EC 2.7.12.2]
MAP2K7 (102949140): mitogen-activated protein kinase kinase 7 [K04431; EC 2.7.12.2]
MAP2K3 (102949954): mitogen-activated protein kinase kinase 3 [K04432; EC 2.7.12.2]
MAP2K6 (102966485): mitogen-activated protein kinase kinase 6 [K04433; EC 2.7.12.2]
MAPK8 (102950880): mitogen-activated protein kinase 8 [K04440; EC 2.7.11.24]
MAPK10 (102959159): mitogen-activated protein kinase 10 [K04440; EC 2.7.11.24]
MAPK9 (102963096): mitogen-activated protein kinase 9 [K04440; EC 2.7.11.24]
MAPK12 (102960306): mitogen-activated protein kinase 12 [K04441; EC 2.7.11.24]
MAPK11 (102960590): mitogen-activated protein kinase 11 [K04441; EC 2.7.11.24]
MAPK13 (102968191): mitogen-activated protein kinase 13 [K04441; EC 2.7.11.24]
MAPK14 (102968482): mitogen-activated protein kinase 14 [K04441; EC 2.7.11.24]
JUN (102958666): Jun proto-oncogene, AP-1 transcription factor subunit [K04448]
AKT3 (102952603): AKT serine/threonine kinase 3 [K04456; EC 2.7.11.1]
AKT2 (102954757): AKT serine/threonine kinase 2 [K04456; EC 2.7.11.1]
CHUK (102949289): conserved helix-loop-helix ubiquitous kinase [K04467; EC 2.7.11.10]
IL1B (102951272): interleukin 1 beta [K04519]
IRF9 (102955306): interferon regulatory factor 9 [K04693]
MYD88 (102952059): myeloid differentiation primary response 88 [K04729]
IRAK4 (102962570): interleukin 1 receptor associated kinase 4 [K04733; EC 2.7.11.1]
NFKBIA (102956127): NFKB inhibitor alpha [K04734]
RELA (102951132): RELA proto-oncogene, NF-kB subunit [K04735]
IFNAR1 (102955444): interferon alpha and beta receptor subunit 1 [K05130]
IFNAR2 (102954859): interferon alpha and beta receptor subunit 2 [K05131]
TLR1 (102956755): toll-like receptor 1 [K05398]
LBP (102948801): lipopolysaccharide binding protein [K05399]
107179209: lipopolysaccharide-binding protein-like [K05399]
LY96 (102958453): lymphocyte antigen 96 [K05400]
TLR3 (102972168): toll like receptor 3 [K05401]
TOLLIP (102953563): toll-interacting protein [K05402]
TIRAP (102970131): TIR domain containing adaptor protein [K05403]
TLR7 (102964938): toll-like receptor 7 [K05404]
IL6 (102968780): interleukin 6 [K05405]
IL12A (102971802): interleukin 12A [K05406]
CCL3 (102959181): C-C motif chemokine 3 [K05408]
102959458: C-C motif chemokine 3-like [K05408]
TICAM2 (102964637): TRIF-related adaptor molecule [K05409]
TBK1 (102960158): TANK binding kinase 1 [K05410; EC 2.7.11.10]
IRF3 (102956602): interferon regulatory factor 3 [K05411]
CD80 (102965184): CD80 molecule [K05412]
CD86 (102954528): CD86 molecule [K05413]
102956750: interferon alpha-2-like [K05414]
IFNB1 (102960421): interferon beta 1 [K05415]
CXCL9 (102957159): C-X-C motif chemokine ligand 9 [K05416]
IL12B (102959546): interleukin 12B [K05425]
TICAM1 (102951327): toll like receptor adaptor molecule 1 [K05842]
SPP1 (102951907): secreted phosphoprotein 1 [K06250]
IKBKB (102963734): inhibitor of nuclear factor kappa B kinase subunit beta [K07209; EC 2.7.11.10]
IKBKG (102967956): inhibitor of nuclear factor kappa B kinase subunit gamma [K07210]
IKBKE (102963614): inhibitor of nuclear factor kappa B kinase subunit epsilon [K07211; EC 2.7.11.10]
IRF5 (102959755): interferon regulatory factor 5 [K09446]
IL8 (102953024): interleukin-8 [K10030]
102953898: interleukin-8-like [K10030]
102962241: toll-like receptor 2 [K10159]
102964242: toll-like receptor 2 [K10159]
TLR4 (102959529): toll like receptor 4 [K10160]
TLR9 (102969160): toll like receptor 9 [K10161]
TLR5 (102965281): toll like receptor 5 [K10168]
TLR6 (102956461): toll like receptor 6 [K10169]
JAK1 (102960189): Janus kinase 1 [K11217; EC 2.7.10.2]
TYK2 (102953204): tyrosine kinase 2 [K11219; EC 2.7.10.2]
STAT1 (102953174): signal transducer and activator of transcription 1 [K11220]
STAT2 (102967399): signal transducer and activator of transcription 2 [K11221]
CCL5 (102960781): C-C motif chemokine ligand 5 [K12499]
CXCL10 (102956896): C-X-C motif chemokine ligand 10 [K12671]
CXCL11 (102970953): C-X-C motif chemokine ligand 11 [K12672]
CCL4 (102958892): C-C motif chemokine 4 [K12964]

The pathway described above: Toll-like receptor signaling pathway - Panthera tigris altaica (Amur tiger)
KEGG pathway ptg04620
Class: Organismal Systems > Immune system
